Valine, leucine, and isoleucine metabolism in Kytococcus sedentarius 262 KSED
Subsystem of AGORA2 Kytococcus sedentarius 262 KSED, a genome-scale metabolic model of Kytococcus sedentarius 262 KSED, version 2.01. It holds 26 reactions and 13 genes.
Reactions are grouped by the subsystem they have in other AGORA2 strains.

1. (R)-2,3-Dihydroxy-3-methylpentanoate:NADP+ oxidoreductase, EC 1.1.1.86
   (R)-2,3-Dihydroxy-3-methylpentanoate + NADP+ <=> (R)-3-Hydroxy-3-methyl-2-oxopentanoate + H+ + NADPH  (cytoplasm)
   Genes: Kytococcus_sedentarius_262_KSED__.RAST.CDS.1705
   MetaNetX MNXR83171

2. (S)-2-Aceto-2-hydroxybutanoate isomerase, EC 1.1.1.86, 5.4.99.3
   (S)-2-Aceto-2-hydroxybutanoate <=> (R)-3-Hydroxy-3-methyl-2-oxopentanoate  (cytoplasm)
   Genes: Kytococcus_sedentarius_262_KSED__.RAST.CDS.1705
   MetaNetX MNXR76597

3. 3-methylbutanoyl-CoA:enzyme N6-(dihydrolipoyl)lysine, EC 2.3.1.168
   dihydrolipoamide + Isovaleryl-CoA <=> S-(2-Methylbutanoyl)-dihydrolipoamide + CoA  (cytoplasm)
   Genes: Kytococcus_sedentarius_262_KSED__.RAST.CDS.632
   MetaNetX MNXR80105

4. (S)-2-methylbutanoyl-CoA:enzyme N6-(dihydrolipoyl)lysine S-(2-methylbutanoyl)transferase, EC 2.3.1.168
   2-methylbutanoyl-CoA(4-) + dihydrolipoamide <=> S-(2-Methylbutanoyl)-dihydrolipoamide + CoA  (cytoplasm)
   Genes: Kytococcus_sedentarius_262_KSED__.RAST.CDS.632
   MetaNetX MNXR80058

5. acyl-CoA dehydrogenase (Isobutiryl-CoA), EC 1.3.8.1
   2 isobutyryl-CoA(4-) + O2 => 2 2-Methylprop-2-enoyl-CoA + 2 H2O  (cytoplasm)
   Genes: Kytococcus_sedentarius_262_KSED__.RAST.CDS.1068
   MetaNetX MNXR428

6. dihydroxy-acid dehydratase (2,3-dihydroxy-3-methylbutanoate), EC 4.2.1.9
   (R)-2,3-Dihydroxy-3-methylbutanoate => 3-methyl-2-oxobutanoate + H2O  (cytoplasm)
   Genes: Kytococcus_sedentarius_262_KSED__.RAST.CDS.1300
   MetaNetX MNXR68691

7. 3-methyl-2-oxobutanoate synthase, EC 2.3.3.13, 4.1.3.12
   3-Carboxy-3-hydroxy-4-methylpentanoate + CoA + H+ <=> 3-methyl-2-oxobutanoate + Acetyl-CoA + H2O  (cytoplasm)
   Genes: Kytococcus_sedentarius_262_KSED__.RAST.CDS.1570
   MetaNetX MNXR3135

8. Valine Transaminase, EC 2.6.1.42, 2.6.1.6
   2-Oxoglutarate + L-valine <=> 3-methyl-2-oxobutanoate + L-glutamate  (cytoplasm)
   Genes: Kytococcus_sedentarius_262_KSED__.RAST.CDS.1310
   KEGG R01214; MetaNetX MNXR96230

9. Isoleucine Transaminase, EC 2.6.1.42
   2-Oxoglutarate + L-isoleucine <=> 3-methyl-2-oxopentanoate + L-glutamate  (cytoplasm)
   Genes: Kytococcus_sedentarius_262_KSED__.RAST.CDS.1310
   Rhea 24804; KEGG R02199; MetaNetX MNXR96228

10. 2-oxoisovalerate dehydrogenase (acylating; 3-methyl-2-oxopentanoate), EC 1.2.1.25
   3-methyl-2-oxopentanoate + CoA + NAD+ => 2-methylbutanoyl-CoA(4-) + CO2 + NADH  (cytoplasm)
   MetaNetX MNXR79602

11. (S)-2-methylbutanoyl-CoA:oxygen 2,3-oxidoreductase, EC 1.3.8.1
   2 2-methylbutanoyl-CoA(4-) + O2 => 2 2-methylcrotonoyl-CoA(4-) + 2 H2O  (cytoplasm)
   Genes: Kytococcus_sedentarius_262_KSED__.RAST.CDS.1068
   MetaNetX MNXR79601

12. Leucine Transaminase, EC 2.6.1.42, 2.6.1.6, 2.6.1.67
   2-Oxoglutarate + L-leucine <=> 4-methyl-2-oxopentanoate + L-glutamate  (cytoplasm)
   Genes: Kytococcus_sedentarius_262_KSED__.RAST.CDS.1310
   Rhea 18324; KEGG R01090; MetaNetX MNXR96229

13. Dihydroxy-acid dehydratase (2,3-dihydroxy-3-methylpentanoate), EC 4.2.1.9
   (R)-2,3-Dihydroxy-3-methylpentanoate => 3-methyl-2-oxopentanoate + H2O  (cytoplasm)
   Genes: Kytococcus_sedentarius_262_KSED__.RAST.CDS.1300
   MetaNetX MNXR79704

14. 2-methylpropanoyl-coa[c]:enzyme N6-(dihydrolipoyl)lysine, EC 2.3.1.168
   dihydrolipoamide + isobutyryl-CoA(4-) <=> S-(2-Methylpropanoyl)-dihydrolipoamide + CoA  (cytoplasm)
   Genes: Kytococcus_sedentarius_262_KSED__.RAST.CDS.632
   MetaNetX MNXR79575

15. 3-isopropylmalate dehydrogenase (EC 1.1.1.85)
   3-Carboxy-2-hydroxy-4-methylpentanoate + NAD+ <=> 3-Carboxy-4-methyl-2-oxopentanoate + H+ + NADH  (cytoplasm)
   Genes: Kytococcus_sedentarius_262_KSED__.RAST.CDS.1707
   MetaNetX MNXR3132

16. 3-isopropylmalate dehydratase, EC 4.2.1.33
   3-Carboxy-2-hydroxy-4-methylpentanoate <=> 2-Isopropylmaleate + H2O  (cytoplasm)
   Genes: Kytococcus_sedentarius_262_KSED__.RAST.CDS.1815 or Kytococcus_sedentarius_262_KSED__.RAST.CDS.1814 or (Kytococcus_sedentarius_262_KSED__.RAST.CDS.1815 and Kytococcus_sedentarius_262_KSED__.RAST.CDS.1814)
   MetaNetX MNXR3134

17. 2-isopropylmalate hydratase, EC 4.2.1.33
   2-Isopropylmaleate + H2O <=> 3-Carboxy-3-hydroxy-4-methylpentanoate  (cytoplasm)
   Genes: Kytococcus_sedentarius_262_KSED__.RAST.CDS.1815 or Kytococcus_sedentarius_262_KSED__.RAST.CDS.1814 or (Kytococcus_sedentarius_262_KSED__.RAST.CDS.1815 and Kytococcus_sedentarius_262_KSED__.RAST.CDS.1814)
   MetaNetX MNXR3133

18. ketol-acid reductoisomerase (2,3-dihydroxy-3-methylbutanoate), EC 1.1.1.86
   (R)-2,3-Dihydroxy-3-methylbutanoate + NADP+ <=> (S)-2-Acetolactate + H+ + NADPH  (cytoplasm)
   Genes: Kytococcus_sedentarius_262_KSED__.RAST.CDS.1705
   MetaNetX MNXR69294

19. 2-Acetolactate pyruvate-lyase (carboxylating), EC 2.2.1.6
   (S)-2-Acetolactate + Thiamine diphosphate <=> Hydroxy ethyl Thiamin diphosphate + Pyruvate  (cytoplasm)
   Genes: Kytococcus_sedentarius_262_KSED__.RAST.CDS.1703 and Kytococcus_sedentarius_262_KSED__.RAST.CDS.1704
   MetaNetX MNXR70454

20. (S)-2-Aceto-2-hydroxybutanoate pyruvate-lyase (carboxylating), EC 2.2.1.6
   2-Oxobutanoate + Hydroxy ethyl Thiamin diphosphate <=> (S)-2-Aceto-2-hydroxybutanoate + Thiamine diphosphate  (cytoplasm)
   Genes: Kytococcus_sedentarius_262_KSED__.RAST.CDS.1703 and Kytococcus_sedentarius_262_KSED__.RAST.CDS.1704
   MetaNetX MNXR79679

21. pyruvatethiamin diphosphate acetaldehydetransferase, EC 2.2.1.6
   H+ + Pyruvate + Thiamine diphosphate => CO2 + Hydroxy ethyl Thiamin diphosphate  (cytoplasm)
   Genes: (Kytococcus_sedentarius_262_KSED__.RAST.CDS.1703 and Kytococcus_sedentarius_262_KSED__.RAST.CDS.1704) or Kytococcus_sedentarius_262_KSED__.RAST.CDS.489
   MetaNetX MNXR73600

22. Lipoamide synthase, EC 1.2.4.1
   S-Acetyldihydrolipoamide + Thiamine diphosphate => Hydroxy ethyl Thiamin diphosphate + lipoamide  (cytoplasm)
   Genes: Kytococcus_sedentarius_262_KSED__.RAST.CDS.489
   MetaNetX MNXR79609

23. (S)-2-Acetolactate isomerase, EC 5.4.99.3, 1.1.1.86
   (S)-2-Acetolactate <=> 2-Oxo-3-hydroxyisovalerate  (cytoplasm)
   Genes: Kytococcus_sedentarius_262_KSED__.RAST.CDS.1705
   MetaNetX MNXR74397

24. ketol-acid reductoisomerase (2,3-dihydroxy-3-methylbutanoate), EC 1.1.1.86
   (R)-2,3-Dihydroxy-3-methylbutanoate + NADP+ <=> 2-Oxo-3-hydroxyisovalerate + H+ + NADPH  (cytoplasm)
   Genes: Kytococcus_sedentarius_262_KSED__.RAST.CDS.1705
   MetaNetX MNXR74267

25. methylmalonate-semialdehyde dehydrogenase, EC 1.2.1.27
   2-methyl-3-oxopropanoate + CoA + NAD+ => CO2 + NADH + Propanoyl-CoA  (cytoplasm)
   Genes: Kytococcus_sedentarius_262_KSED__.RAST.CDS.894
   MetaNetX MNXR3609

26. methylmalonate-semialdehyde dehydrogenase (malonic semialdehyde), EC 1.2.1.27
   CoA + 3-oxopropanoate + NAD+ => Acetyl-CoA + CO2 + NADH  (cytoplasm)
   Genes: Kytococcus_sedentarius_262_KSED__.RAST.CDS.894
   MetaNetX MNXR3607

Genes: Kytococcus_sedentarius_262_KSED__.RAST.CDS.1705, Kytococcus_sedentarius_262_KSED__.RAST.CDS.632, Kytococcus_sedentarius_262_KSED__.RAST.CDS.1570, Kytococcus_sedentarius_262_KSED__.RAST.CDS.1703, Kytococcus_sedentarius_262_KSED__.RAST.CDS.1704, Kytococcus_sedentarius_262_KSED__.RAST.CDS.489, Kytococcus_sedentarius_262_KSED__.RAST.CDS.1068, Kytococcus_sedentarius_262_KSED__.RAST.CDS.1300, Kytococcus_sedentarius_262_KSED__.RAST.CDS.1310, Kytococcus_sedentarius_262_KSED__.RAST.CDS.1707, Kytococcus_sedentarius_262_KSED__.RAST.CDS.1815, Kytococcus_sedentarius_262_KSED__.RAST.CDS.1814, Kytococcus_sedentarius_262_KSED__.RAST.CDS.894